MapMan bin: Cell cycle organisation > cytokinesis > cell-plate formation > SNARE cell-plate vesicle fusion complex > Qb-SNARE component NPSN11
Species: Secale cereale
Database: MapMan bin assignment (PLAZA 5.0)
Identifier: 13.4.2.3.2
Parent bin: Cell cycle organisation > cytokinesis > cell-plate formation > SNARE cell-plate vesicle fusion complex

Genes assigned to this bin (2):
- GWHGASIY040288
- GWHGASIY040296
